L-phenylalanine biosynthesis in Hymenobacter perfusus

Class: Amino-acid biosynthesis. Proteins placed by automatic annotation (unreviewed entries).

Sub-pathway: phenylpyruvate from prephenate
Step 1 of 1: prephenate dehydratase (EC 4.2.1.51). Genes: EI293_05410 (A0A3R9MR98)
  prephenate + H(+) = 3-phenylpyruvate + CO2 + H2O [RHEA:21648]
